Organism: Syphacia muris. Proteins placed by automatic annotation (unreviewed entries).

Member: 3-hydroxyisobutyryl-CoA hydrolase (EC 3.1.2.4). Genes: A0A0N5A866
  3-hydroxy-2-methylpropanoyl-CoA + H2O = 3-hydroxy-2-methylpropanoate + CoA + H(+) [RHEA:20888]

Pathway: L-valine degradation (amino-acid degradation) in Syphacia muris.
